Protein biosynthesis > ribosome biogenesis > large ribosomal subunit (LSU) > LSU proteome > component RPL15
Oryza alta, MapMan bin assignment (PLAZA 5.0)

Identifier: 17.1.2.1.16
Parent bin: Protein biosynthesis > ribosome biogenesis > large ribosomal subunit (LSU) > LSU proteome

Genes assigned to this bin (4):
- GWHGAZTO025339
- GWHGAZTO033674
- GWHGAZTO082733
- GWHGAZTO087025
